A KEGG organism pathway
Organism: Fusobacterium periodonticum (Prokaryotes > Bacteria > Fusobacteriota > Fusobacterium)
Derived from the reference map by orthology, which does not show that the pathway is active here.

[Reactions]
* L-Tyrosine <=> 3-(4-Hydroxyphenyl)pyruvate. L-Tyrosine + 2-Oxoglutarate <=> 3-(4-Hydroxyphenyl)pyruvate + L-Glutamate (R00734, EC 2.6.1.1, 2.6.1.57). Catalysed by aspartate aminotransferase: C4N17_04590; aromatic-amino-acid transaminase: C4N17_02610.

The pathway described above: Novobiocin biosynthesis - Fusobacterium periodonticum
KEGG pathway fpei00401
Class: Metabolism > Biosynthesis of other secondary metabolites
